# Nucleotide excision repair - Candidatus Brocadia sp. Ega_18-Q3-R5-49_MAXAC.112v2
KEGG pathway broc03420
Organism: Candidatus Brocadia sp. Ega_18-Q3-R5-49_MAXAC.112v2 (Prokaryotes > Bacteria > Planctomycetota > Brocadia)
Genes are placed on KEGG's reference pathway by orthology. The organism may not use every step.
Class: Genetic Information Processing > Replication and repair

Nucleotide excision repair (NER) is a mechanism to recognize and repair bulky DNA damage caused by compounds, environmental carcinogens, and exposure to UV-light. In humans hereditary defects in the NER pathway are linked to at least three diseases: xeroderma pigmentosum (XP), Cockayne syndrome (CS), and trichothiodystrophy (TTD). The repair of damaged DNA involves at least 30 polypeptides within two different sub-pathways of NER known as transcription-coupled repair (TCR-NER) and global genome repair (GGR-NER). TCR refers to the expedited repair of lesions located in the actively transcribed strand of genes by RNA polymerase II (RNAP II). In GGR-NER the first step of damage recognition involves XPC-hHR23B complex together with XPE complex (in prokaryotes, uvrAB complex). The following steps of GGR-NER and TCR-NER are similar.

Genes:
  mfd (IPI25_09145): transcription-repair coupling factor [K03723; EC 5.6.2.4]
  uvrB (IPI25_00850): excinuclease ABC subunit UvrB [K03702]
  uvrC (IPI25_06815): excinuclease ABC subunit UvrC [K03703]
  IPI25_05475: ATP-dependent helicase [K03657; EC 5.6.2.4]
  IPI25_12845: UvrD-helicase domain-containing protein [K03657; EC 5.6.2.4]
  polA (IPI25_07295): DNA polymerase I [K02335; EC 2.7.7.7]
